One subsystem of AGORA2 Klebsiella sp 1 1 55, a genome-scale metabolic model of Klebsiella sp 1 1 55, version 2.01: 5 reactions and 4 genes.
Reactions are grouped by the subsystem they have in other AGORA2 strains.

reaction | equation | compartment | EC | gene rule | PMID
a-galactosidase (stachyose) | H2O + Stachyose <=> D-Galactose + Raffinose | cytoplasm | 3.2.1.22 | 469608.3.peg.4136 or 469608.3.peg.4909 | -
Raffinose galactohydrolase | H2O + Raffinose => D-Galactose + Sucrose | cytoplasm | 3.2.1.22 | 469608.3.peg.4136 or 469608.3.peg.4909 | -
sucrose hydrolyzing enzyme | H2O + Sucrose => D-Fructose + D-glucose | cytoplasm | 3.2.1.26 | - | -
raffinose hydrolyzing enzyme | H2O + Raffinose => D-Fructose + Melibiose | cytoplasm | 3.2.1.26 | 469608.3.peg.2568 or 469608.3.peg.3175 | -
a-galactosidase (melibiose) | H2O + Melibiose => D-Galactose + D-glucose | cytoplasm | 3.2.1.22 | 469608.3.peg.4136 or 469608.3.peg.4909 | -

Genes: 469608.3.peg.4136, 469608.3.peg.4909, 469608.3.peg.2568, 469608.3.peg.3175

Subsystem: Plant polysaccharide degradation